EMBL GEMs Mizugakiibacter sediminis skMP5: PHAs Metabolism
Organism: Mizugakiibacter sediminis skMP5
10 reactions and 1 gene.
The model file names no subsystems; reactions are grouped by the subsystem or pathway that their identifiers have in BiGG, VMH, KEGG or MetaCyc, so a group may be only a fragment of its pathway.

- (R)-3-Hydroxydecanoyl-[acyl-carrier protein] + CoA ⇌ Acyl carrier protein + (R)-Hydroxydecanoyl-CoA in the cytosol. 3 Hydroxyacyl ACPCoA Transacylase, no gene assigned.
- (R)-3-Hydroxydodecanoyl-[acyl-carrier protein] + CoA ⇌ Acyl carrier protein + (R)-3-Hydroxydodecanoyl-CoA in the cytosol. 3 Hydroxyacyl ACPCoA Transacylase, no gene assigned.
- (R)-3-Hydroxytetradecanoyl-[acyl-carrier protein] + CoA ⇌ Acyl carrier protein + (R)-3-hydroxytetradecanoyl-coa in the cytosol. 3 Hydroxyacyl ACPCoA Transacylase, no gene assigned.
- (R)-3-Hydroxyhexanoyl-[acyl-carrier protein] + CoA ⇌ Acyl carrier protein + (R)-Hydroxyhexanoyl-CoA in the cytosol. 3 Hydroxyacyl ACPCoA Transacylase, no gene assigned.
- (R)-3-Hydroxyoctanoyl-[acyl-carrier protein] + CoA ⇌ Acyl carrier protein + (R)-Hydroxyoctanoyl-CoA in the cytosol. 3 Hydroxyacyl ACPCoA Transacylase, no gene assigned.
- 3-Oxooctanoyl-CoA + H+ + NADPH ⇌ NADP+ + (R)-Hydroxyoctanoyl-CoA in the cytosol. 3R  3 Hydroxyacyl CoANADP oxidoreductase (EC 1.1.1.36), encoded by WP_062534253.1.
- 3-Oxohexanoyl-CoA + H+ + NADPH ⇌ NADP+ + (R)-Hydroxyhexanoyl-CoA in the cytosol. 3R  3 Hydroxyacyl CoANADP oxidoreductase (EC 1.1.1.36), encoded by WP_062534253.1.
- 3-Oxotetradecanoyl-CoA + H+ + NADPH ⇌ NADP+ + (R)-3-hydroxytetradecanoyl-coa in the cytosol. 3R  3 Hydroxyacyl CoANADP oxidoreductase (EC 1.1.1.36), encoded by WP_062534253.1.
- 3-Oxododecanoyl-CoA + H+ + NADPH ⇌ NADP+ + (R)-3-Hydroxydodecanoyl-CoA in the cytosol. R  Hydroxyacyl CoANADP oxidoreductase, encoded by WP_062534253.1.
- 3-Oxodecanoyl-CoA + H+ + NADPH ⇌ NADP+ + (R)-Hydroxydecanoyl-CoA in the cytosol. 3R  3 Hydroxyacyl CoANADP oxidoreductase (EC 1.1.1.36), encoded by WP_062534253.1.